Tyrosine metabolism - Ramlibacter tataouinensis
KEGG pathway rta00350
Organism: Ramlibacter tataouinensis (Prokaryotes > Bacteria > Betaproteobacteria > Ramlibacter)
Projected from a reference pathway through KEGG orthologs, so not all of it need apply to this organism.
Class: Metabolism > Amino acid metabolism

[Homoprotocatechuate degradation, homoprotocatechuate => 2-oxohept-3-enedioate (module M00533, complete in this genome)]
(1) 3,4-Dihydroxyphenylacetate <=> 2-Hydroxy-5-carboxymethylmuconate semialdehyde. 3,4-Dihydroxyphenylacetate + Oxygen <=> 2-Hydroxy-5-carboxymethylmuconate semialdehyde (R03303, EC 1.13.11.15). Catalysed by 3,4-dihydroxyphenylacetate 2,3-dioxygenase: hpcB (Rta_01790).
(2) 2-Hydroxy-5-carboxymethylmuconate semialdehyde <=> 5-Carboxymethyl-2-hydroxymuconate. 2-Hydroxy-5-carboxymethylmuconate semialdehyde + NAD+ + H2O <=> 5-Carboxymethyl-2-hydroxymuconate + NADH + H+ (R04418, EC 1.1.1.312, 1.2.1.60). Catalysed by 5-carboxymethyl-2-hydroxymuconic-semialdehyde dehydrogenase: hpcC (Rta_01800); 2-hydroxy-4-carboxymuconate semialdehyde hemiacetal dehydrogenase: Rta_24750.
(3) 5-Carboxymethyl-2-hydroxymuconate <=> 5-Carboxy-2-oxohept-3-enedioate (R04379, EC 5.3.3.10). Catalysed by 5-carboxymethyl-2-hydroxymuconate isomerase: Rta_01780.
(4) 5-Carboxy-2-oxohept-3-enedioate => 2-Hydroxyhepta-2,4-dienedioate. 5-Carboxy-2-oxohept-3-enedioate <=> 2-Hydroxyhepta-2,4-dienedioate + CO2 (R04380, EC 4.1.1.68). Catalysed by 5-oxopent-3-ene-1,2,5-tricarboxylate decarboxylase / 2-hydroxyhepta-2,4-diene-1,7-dioate isomerase: Rta_01810, Rta_01820.
(5) 2-Hydroxyhepta-2,4-dienedioate <=> 2-Oxohept-3-enedioate. 2-Oxohept-3-enedioate <=> 2-Hydroxyhepta-2,4-dienedioate (R04134, EC 5.3.3.-). Catalysed by 5-oxopent-3-ene-1,2,5-tricarboxylate decarboxylase / 2-hydroxyhepta-2,4-diene-1,7-dioate isomerase: Rta_01810, Rta_01820.

[Tyrosine degradation, tyrosine => homogentisate (module M00044, partly present)]
(1) L-Tyrosine <=> 3-(4-Hydroxyphenyl)pyruvate. L-Tyrosine + 2-Oxoglutarate <=> 3-(4-Hydroxyphenyl)pyruvate + L-Glutamate (R00734, EC 2.6.1.1, 2.6.1.57, 2.6.1.9). Catalysed by aspartate aminotransferase: aatA (Rta_29290); histidinol-phosphate aminotransferase: hisC (Rta_08240), Rta_16440; aromatic-amino-acid transaminase: aspC (Rta_18330).
(2) 3-(4-Hydroxyphenyl)pyruvate => Homogentisate. 3-(4-Hydroxyphenyl)pyruvate + Oxygen <=> Homogentisate + CO2 (R02521, EC 1.13.11.27). Catalysed by 4-hydroxyphenylpyruvate dioxygenase: Rta_05500.
(3) Homogentisate => 4-Maleylacetoacetate. Reaction R02519. No gene is listed for this step.
(4) 4-Maleylacetoacetate <=> 4-Fumarylacetoacetate (R03181, EC 5.2.1.2). Catalysed by maleylacetoacetate isomerase: Rta_18070, Rta_21750.
(5) 4-Fumarylacetoacetate => Acetoacetate + Fumarate. Acetoacetate + Fumarate <=> 4-Fumarylacetoacetate + H2O (R01364, EC 3.7.1.2). Catalysed by fumarylacetoacetate (FAA) hydrolase: Rta_36540.

[Further reactions]
* 2,5-Dihydroxybenzoate => Maleylpyruvate. 2,5-Dihydroxybenzoate + Oxygen <=> Maleylpyruvate (R02656, EC 1.13.11.4). Catalysed by gentisate 1,2-dioxygenase: Rta_17930.
* 3-Fumarylpyruvate => Pyruvate + Fumarate. 3-Fumarylpyruvate + H2O <=> Fumarate + Pyruvate (R01085, EC 3.7.1.20). Catalysed by fumarylpyruvate hydrolase: Rta_17920.
* 2-Hydroxy-5-carboxymethylmuconate semialdehyde <=> 5-Carboxymethyl-2-hydroxymuconate. 2-Hydroxy-5-carboxymethylmuconate semialdehyde + NADP+ + H2O <=> 5-Carboxymethyl-2-hydroxymuconate + NADPH + H+ (R04419, EC 1.1.1.312). Catalysed by 2-hydroxy-4-carboxymuconate semialdehyde hemiacetal dehydrogenase: Rta_24750.
* 2-Hydroxyhepta-2,4-dienedioate => 2,4-Dihydroxyhept-2-enedioate. 2-Hydroxyhepta-2,4-dienedioate + H2O <=> 2,4-Dihydroxyhept-2-enedioate (R06897, EC 4.2.1.-). Catalysed by 2-oxo-hept-3-ene-1,7-dioate hydratase: Rta_01770.
* 2,4-Dihydroxyhept-2-enedioate => Succinate semialdehyde. Succinate semialdehyde + Pyruvate <=> 2,4-Dihydroxyhept-2-enedioate (R01647, EC 4.1.2.52). Catalysed by 4-hydroxy-2-oxoheptanedioate aldolase: Rta_01760.
* Succinate semialdehyde => Succinate. Succinate semialdehyde + NAD+ + H2O <=> Succinate + NADH + H+ (R00713, EC 1.2.1.16). Catalysed by succinate-semialdehyde dehydrogenase / glutarate-semialdehyde dehydrogenase: gabD (Rta_11430).
* Succinate semialdehyde => Succinate. Succinate semialdehyde + NADP+ + H2O <=> Succinate + NADPH + H+ (R00714, EC 1.2.1.16, 1.2.1.79). Catalysed by succinate-semialdehyde dehydrogenase / glutarate-semialdehyde dehydrogenase: gabD.
* 2-Oxohept-3-enedioate => 2,4-Dihydroxyhept-2-enedioate. 2-Oxohept-3-enedioate + H2O <=> 2,4-Dihydroxyhept-2-enedioate (R04132, EC 4.2.1.-). Catalysed by 2-oxo-hept-3-ene-1,7-dioate hydratase: Rta_01770.
* (R)-3-(4-Hydroxyphenyl)lactate <=> 3-(4-Hydroxyphenyl)pyruvate. (R)-3-(4-Hydroxyphenyl)lactate + NAD+ <=> 3-(4-Hydroxyphenyl)pyruvate + NADH + H+ (R03337, EC 1.1.1.237). Catalysed by hydroxycarboxylate dehydrogenase B: Rta_08970.
* (R)-3-(4-Hydroxyphenyl)lactate <=> 3-(4-Hydroxyphenyl)pyruvate. (R)-3-(4-Hydroxyphenyl)lactate + NADP+ <=> 3-(4-Hydroxyphenyl)pyruvate + NADPH + H+ (R03339, EC 1.1.1.237). Catalysed by hydroxycarboxylate dehydrogenase B: Rta_08970.
* 3,4-Dihydroxyphenylethyleneglycol <=> 3,4-Dihydroxymandelaldehyde. 3,4-Dihydroxyphenylethyleneglycol + NAD+ <=> 3,4-Dihydroxymandelaldehyde + NADH + H+ (R04880, EC 1.1.1.1). Catalysed by S-(hydroxymethyl)glutathione dehydrogenase / alcohol dehydrogenase: adhC (Rta_01030), Rta_01070.

[Modules complete in this genome]
* Homoprotocatechuate degradation, homoprotocatechuate => 2-oxohept-3-enedioate (M00533)
